A KEGG organism pathway
Organism: Blastochloris viridis (Prokaryotes > Bacteria > Alphaproteobacteria > Blastochloris)
Projected from a reference pathway through KEGG orthologs, so not all of it need apply to this organism.

Reactions:
- dTDP-4-oxo-6-deoxy-D-glucose <=> dTDP-4-dehydro-beta-L-rhamnose (R06514, EC 5.1.3.13). Catalysed by dTDP-4-dehydrorhamnose 3,5-epimerase: BVIR_642.
- D-Glucose 1-phosphate <=> D-Glucose 6-phosphate (R08639, EC 5.4.2.2). Catalysed by phosphoglucomutase: BVIR_2756; phosphomannomutase / phosphoglucomutase: BVIR_2757.
- 1D-myo-Inositol 3-phosphate => myo-Inositol. 1D-myo-Inositol 3-phosphate + H2O <=> myo-Inositol + Orthophosphate (R01187, EC 3.1.3.25). Catalysed by myo-inositol-1(or 4)-monophosphatase: BVIR_233, BVIR_749.
- D-Glucose => D-Glucose 6-phosphate. ATP + D-Glucose <=> ADP + D-Glucose 6-phosphate (R00299, EC 2.7.1.2). Catalysed by glucokinase: BVIR_2868.

This pathway is Streptomycin biosynthesis - Blastochloris viridis.
KEGG pathway bvr00521
Class: Metabolism > Biosynthesis of other secondary metabolites
